Asparagine biosynthesis in Herbaspirillum seropedicae SmR1

Genome GCF_000143225.1 (Betaproteobacteria); 1 of 2 orthologous groups present.

- AsnB, Asparagine synthetase B (glutamine-hydrolyzing) (COG0367; EC 6.3.5.4): HSERO_RS13795 (WP_013234723.1, 647 aa), HSERO_RS21005 (WP_013236126.1, 623 aa), HSERO_RS21060 (WP_013236138.1, 627 aa), HSERO_RS21075 (WP_013236141.1, 627 aa)
Not found in this genome: AsnA (COG2502)
